Organism: Trichophyton verrucosum HKI 0517. Proteins placed by automatic annotation (unreviewed entries).

Member: tRNA (guanine(46)-N(7))-methyltransferase (EC 2.1.1.33). Genes: TRM8 (TRV_04371, D4DB72)
  guanosine(46) in tRNA + S-adenosyl-L-methionine = N(7)-methylguanosine(46) in tRNA + S-adenosyl-L-homocysteine [RHEA:42708]
Other members. Genes: TRV_00880 (D4D1D0)

Pathway: N(7)-methylguanine-tRNA biosynthesis (trna modification) in Trichophyton verrucosum HKI 0517.
